# Plant reproduction > gametogenesis

Organism: Zea mays
Source: MapMan bin assignment (MapMan store resource 537)

Plant reproduction > gametogenesis > E3 ubiquitin protein ligase (RHF) (4):
- LOC100191868 (uncharacterized LOC100191868)
- LOC100191926 (uncharacterized LOC100191926)
- LOC100280311 (putative RING zinc finger domain superfamily protein)
- Zm00001d039336

Plant reproduction > gametogenesis > male gametophyt (6):
LOC100286013 LOC103632633 LOC103645108 LOC541747 Zm00001d002750 Zm00001d031515

Plant reproduction > gametogenesis > female gametophyt (8):
- LOC100193812 (uncharacterized LOC100193812)
- LOC100280423 (uncharacterized LOC100280423)
- LOC100284670 (RWP-RK domain containing protein)
- LOC100304399 (uncharacterized LOC100304399)
- Zm00001d011142
- Zm00001d018035
- Zm00001d044519
- Zm00001d044825

Identifier: 28.2
Parent bin: Plant reproduction
Child terms with annotated genes: Plant reproduction > gametogenesis > E3 ubiquitin protein ligase (RHF) (4); Plant reproduction > gametogenesis > male gametophyt (6); Plant reproduction > gametogenesis > female gametophyt (8)
